Organism: Galdieria sulphuraria
Source: MapMan bin assignment (Mercator4 X4, Ensembl Plants 39)

Genes assigned to this bin (2):
- Gasu_04290 (gamma-glutamyltranspeptidase)
- Gasu_45110 (gamma-glutamyltranspeptidase)

MapMan bin: Protein degradation > peptidase families > threonine-type peptidase activities > GGT gamma-glutamyl transpeptidase
Identifier: 19.5.4.1
Parent bin: Protein degradation > peptidase families > threonine-type peptidase activities
